Organism: Rattus norvegicus (translated from human by orthology)

Regulation collected from pathway and interaction resources:
- Myc (Myc proto-oncogene protein) induces transcription of [this gene product] [HTRI, HTRIdb, DoRothEA confidence D; PMID 12747840]
- Binding partners, no direction known: Abl1 [DOMINO, SPIKE; PMID 17474147]; Fyn [DOMINO, SPIKE; PMID 17474147]; Nck1 [DOMINO, SPIKE; PMID 17474147]; Src [DOMINO, SPIKE; PMID 17474147]

Target: A6HJH6
Identifier: A6HJH6